Organism: Beta vulgaris
Source: MapMan bin assignment (PLAZA 5.0)

Genes assigned to this bin (3):
- EL10Ac7g17629
- EL10Ac7g17628
- EL10Ac7g17626

MapMan bin: External stimuli response > toxic compounds > arsenic > glutathione-mediated detoxification > phytochelatin synthase (PCS)
Identifier: 26.7.2.3.1
Parent bin: External stimuli response > toxic compounds > arsenic > glutathione-mediated detoxification
